One subsystem of EMBL GEMs Fulvimarina manganoxydans CGMCC 1 10972, a genome-scale metabolic model of Fulvimarina manganoxydans CGMCC 1 10972: 7 reactions and 6 genes.
The model file names no subsystems; reactions are grouped by the subsystem or pathway that their identifiers have in BiGG, VMH, KEGG or MetaCyc, so a group may be only a fragment of its pathway.

1. 3  nucleotidase  3  AMP, EC 3.1.3.6
   H2O + 3'-AMP → Adenosine + Phosphate  (cytosol)
   Genes: WP_084412557.1

2. 3  nucleotidase  3  UMP, EC 3.1.3.6
   H2O + 3'-UMP → Phosphate + Uridine  (cytosol)
   Genes: WP_084412557.1

3. 3  nucleotidase  3  cMP, EC 3.1.3.6
   H2O + 3'-cmp → Cytidine + Phosphate  (cytosol)
   Genes: WP_084412557.1

4. 3  nucleotidase  guanosine 3  phosphate, EC 3.1.3.6
   H2O + 3'-GMP → Guanosine + Phosphate  (cytosol)
   Genes: WP_084412557.1

5. Phosphoribosylformylglycinamidine synthase, EC 6.3.5.3
   ATP + N2-Formyl-N1-(5-phospho-D-ribosyl)glycinamide + L-Glutamine + H2O → ADP + 2-(Formamido)-N1-(5-phospho-D-ribosyl)acetamidine + L-Glutamate + 2 H+ + Phosphate  (cytosol)
   Genes: WP_084408140.1 and WP_084411563.1 and WP_084411565.1

6. Phosphoribosylaminoimidazole synthetase, EC 6.3.3.1
   ATP + 2-(Formamido)-N1-(5-phospho-D-ribosyl)acetamidine → ADP + 5-amino-1-(5-phospho-D-ribosyl)imidazole + H+ + Phosphate  (cytosol)
   Genes: WP_084408964.1

7. Uricase, EC 1.7.3.3
   2 H2O + O2 + Urate → Allantoin + CO2 + Hydrogen peroxide  (cytosol)
   Genes: WP_084407857.1

Genes: WP_084412557.1, WP_084408964.1, WP_084408140.1, WP_084411563.1, WP_084411565.1, WP_084407857.1

Subsystem: Nucleotides and nucleic acids